One subsystem of Path2Models BMID000000141575, a genome-scale metabolic model of Drosophila mojavensis: 17 reactions and 16 genes.
The model assigns no subsystems; reactions are grouped by the KEGG pathway of their KEGG reaction, so a group may be only a fragment of its pathway. Arrows are two-way because the pipeline did not curate directions.

- CoA + acetoacetyl-CoA(4-) ⇌ 2 acetyl-CoA(4-) in the intracellular. Acetyl-CoA:acetyl-CoA C-acetyltransferase (EC 2.3.1.16, 2.3.1.9), encoded by Acat2 or Acat1.
- CoA + 3-oxopropanoate + NAD(+) ⇌ NADH(2-) + CO(2) + acetyl-CoA(4-) in the intracellular. 3-Oxopropanoate:NAD+ oxidoreductase (decarboxylating, CoA-acetylating) (EC 1.2.1.-, 1.2.1.18, 1.2.1.27), encoded by LOC6585390.
- CO(2) + acetyl-CoA(4-) + NADPH ⇌ CoA + 3-oxopropanoate + NADP(+) in the intracellular. 3-Oxopropanoate:NADP+ oxidoreductase (decarboxylating, CoA-acetylating) (EC 1.2.1.-, 1.2.1.18), encoded by LOC6585390.
- 3-oxopropanoate + L-glutamate ⇌ beta-alanine zwitterion + 2-oxoglutarate in the intracellular. beta-alanine:2-oxoglutarate aminotransferase (EC 2.6.1.19, 2.6.1.55), encoded by Gabat.
- 3-oxopropanoate + L-alanine zwitterion ⇌ beta-alanine zwitterion + pyruvate in the intracellular. L-Alanine:3-oxopropanoate aminotransferase (EC 2.6.1.18), encoded by Gabat.
- H(+) + malonyl-CoA(5-) + NADPH ⇌ CoA + 3-oxopropanoate + NADP(+) in the intracellular. 3-oxopropanoate:NADP+ oxidoreductase (CoA-malonylating) (EC 1.2.1.-, 1.2.1.18, 1.2.1.75), encoded by LOC6585390.
- H(+) + malonyl-CoA(5-) + ADP + phosphate ⇌ acetyl-CoA(4-) + ATP + bicarbonate in the intracellular. Acetyl-CoA:carbon-dioxide ligase (ADP-forming) (EC 6.4.1.2), encoded by ACC.
- CoA + NAD(+) + (S)-methylmalonate semialdehyde ⇌ NADH(2-) + CO(2) + propionyl-CoA(4-) in the intracellular. (S)-Methylmalonate semialdehyde:NAD+ oxidoreductase (CoA-propanoylating) (EC 1.2.1.27), encoded by LOC6585390.
- H(+) + NADH(2-) + (R)-methylmalonyl-CoA(5-) ⇌ CoA + NAD(+) + (S)-methylmalonate semialdehyde in the intracellular. 3-Oxopropanoate:NAD+ oxidoreductase (decarboxylating, CoA-acetylating) (EC 1.2.1.18), encoded by LOC6585390.
- H(+) + NADH(2-) + 2-oxobutanoate ⇌ 2-hydroxybutyrate + NAD(+) in the intracellular. 2-Hydroxybutyrate:NAD+ oxidoreductase (EC 1.1.1.27), encoded by LOC6582243.
- H(+) + AMP + propionyl-CoA(4-) ⇌ CoA + propanoyl-AMP(1-) in the intracellular. Propionyladenylate:CoA propionyltransferase (EC 6.2.1.1, 6.2.1.17), encoded by LOC6574087 or AcCoAS.
- H(+) + ATP + propionate ⇌ diphosphate(3-) + propanoyl-AMP(1-) in the intracellular. ATP:propanoate adenylyltransferase (EC 2.8.3.1, 6.2.1.1, 6.2.1.17), encoded by LOC6574087 or AcCoAS.
- Electron-transferring flavoprotein + propionyl-CoA(4-) ⇌ a reduced electron-transfer flavoprotein + acryloyl-CoA(4-) in the intracellular. Propanoyl-CoA:(acceptor) 2,3-oxidoreductase (EC 1.3.8.7, 1.3.99.3), encoded by Mcad.
- H2O + acryloyl-CoA(4-) ⇌ 3-hydroxypropanoyl-CoA(4-) in the intracellular. 3-Hydroxypropionyl-CoA hydro-lyase (EC 4.2.1.116, 4.2.1.17), encoded by Mtpalpha or Echs1.
- H(+) + CoA + 3-hydroxypropanoate ⇌ 3-hydroxypropanoyl-CoA(4-) + H2O in the intracellular. R03158 (EC 3.1.2.4), encoded by Hibch.
- ADP + phosphate + succinyl-CoA(5-) ⇌ CoA + succinate(2-) + ATP in the intracellular. Succinate:CoA ligase (ADP-forming) (EC 6.2.1.4, 6.2.1.5), encoded by ScsbetaA or Scsalpha1 or ScsbetaG or Scsalpha2.
- H(+) + CoA + succinate(2-) + GTP ⇌ GDP(2-) + phosphate + succinyl-CoA(5-) in the intracellular. Succinate:CoA ligase (GDP-forming) (EC 6.2.1.4), encoded by ScsbetaA or Scsalpha1 or ScsbetaG or Scsalpha2.

Genes: ScsbetaA, Scsalpha1, ScsbetaG, Scsalpha2, Acat2, Acat1, LOC6585390, Mtpalpha, Echs1, Hibch, Gabat, ACC, LOC6574087, AcCoAS, Mcad, LOC6582243

Subsystem: Propanoate metabolism